NAD(+) biosynthesis in Cognatiyoonia sediminum

Class: Cofactor biosynthesis. Proteins placed by automatic annotation (unreviewed entries).

Sub-pathway: nicotinate D-ribonucleotide from nicotinate
Step 1 of 1: nicotinate phosphoribosyltransferase (EC 6.3.4.21). Genes: pncB (SAMN05444003_2022, A0A1M5Q423)
  5-phospho-alpha-D-ribose 1-diphosphate + nicotinate + ATP + H2O = nicotinate beta-D-ribonucleotide + ADP + phosphate + diphosphate [RHEA:36163]

Sub-pathway: deamido-NAD(+) from nicotinate D-ribonucleotide
Step 1 of 1: nicotinate-nucleotide adenylyltransferase (EC 2.7.7.18). Genes: nadD (SAMN05444003_1615, A0A1M5NVF9)
  nicotinate beta-D-ribonucleotide + ATP + H(+) = deamido-NAD(+) + diphosphate [RHEA:22860]

Sub-pathway: NAD(+) from deamido-NAD(+) (L-Gln route)
Step 1 of 1: NAD(+) synthase (glutamine-hydrolyzing) (EC 6.3.5.1). Genes: nadE (SAMN05444003_1629, A0A1M5NY15)
  deamido-NAD(+) + L-glutamine + ATP + H2O = L-glutamate + AMP + diphosphate + NAD(+) + H(+) [RHEA:24384]

Sub-pathway: quinolinate from L-kynurenine
Step 2 of 3: kynureninase (EC 3.7.1.3). Genes: SAMN05444003_3214 (A0A1M5T320)
  3-hydroxy-L-kynurenine + H2O = 3-hydroxyanthranilate + L-alanine + H(+) [RHEA:25143]
  L-kynurenine + H2O = anthranilate + L-alanine + H(+) [RHEA:16813]
